# Peroxisome - Dryobates pubescens (Downy woodpecker)
KEGG pathway dpub04146
Organism: Dryobates pubescens (Downy woodpecker) (Eukaryotes > Animals > Birds > other Telluraves)
Derived from the reference map by orthology, which does not show that the pathway is active here.
Class: Cellular Processes > Transport and catabolism

Peroxisomes are essential organelles that play a key role in redox signalling and lipid homeostasis. They contribute to many crucial metabolic processes such as fatty acid oxidation, biosynthesis of ether lipids and free radical detoxification. The biogenesis of peroxisomes starts with the early peroxins PEX3, PEX16 and PEX19 and proceeds via several steps. The import of membrane proteins into peroxisomes needs PEX19 for recognition, targeting and insertion via docking at PEX3. Matrix proteins in the cytosol are recognized by peroxisomal targeting signals (PTS) and transported to the docking complex at the peroxisomal membrane. Peroxisomes' deficiencies lead to severe and often fatal inherited peroxisomal disorders (PD). PDs are usually classified in two groups. The first group is disorders of peroxisome biogenesis which include Zellweger syndrome, and the second group is single peroxisomal enzyme deficiencies.

## Interactions and regulation (reference wiring, genes placed by orthology)
* Key: -> activation, -| inhibition, => induced expression, =| repressed expression, --- binding, -+- dissociation, ..> indirect effect, -/- lost interaction, ... state change.
* PEX1 is linked to PEX6 (relation type not given)
* PEX6 is linked to PEX26 (relation type not given)
* PEX7 is linked to PEX5/PEX5L (relation type not given)
* PEX5/PEX5L is linked to PEX14 (relation type not given)
* PEX13 is linked to PEX14 (relation type not given)

## Genes
* PEX16 (104300583): peroxisomal biogenesis factor 16 [K13335]
* PEX3 (104301036): LOW QUALITY PROTEIN: peroxisomal biogenesis factor 3 [K13336]
* ABCD3 (104297229): ATP-binding cassette sub-family D member 3 [K05677; EC 7.6.2.4]
* PEX1 (104306976): peroxisome biogenesis factor 1 [K13338; EC 3.6.4.-]
* PEX6 (104300930): peroxisome biogenesis factor 6 [K13339; EC 3.6.4.-]
* PEX26 (104304688): peroxisome assembly protein 26 [K13340]
* PEX7 (104310009): peroxisomal biogenesis factor 7 [K13341]
* PEX5 (104299460): peroxisomal biogenesis factor 5 [K13342]
* PEX5L (104302988): PEX5-related protein isoform X1 [K13342]
* PEX14 (104305919): peroxisomal membrane protein PEX14 [K13343]
* PEX13 (104305982): LOW QUALITY PROTEIN: peroxisome biogenesis factor 13 [K13344]
* PEX12 (104301895): LOW QUALITY PROTEIN: peroxisome assembly protein 12 [K13345]
* PEX10 (104309921): peroxisome biogenesis factor 10 [K13346; EC 2.3.2.27]
* PEX2 (104300988): peroxisome biogenesis factor 2 [K06664; EC 2.3.2.27, 2.3.2.36]
* PXMP4 (104302727): peroxisomal membrane protein 4 [K13350]
* PEX11A (104303349): peroxisomal membrane protein 11A [K13351]
* PEX11G (104300796): peroxisomal membrane protein 11C [K13353]
* SLC25A17 (104302004): peroxisomal membrane protein PMP34 [K13354]
* HACL1 (104307537): 2-hydroxyacyl-CoA lyase 1 [K12261; EC 4.1.2.63]
* AMACR (104303498): alpha-methylacyl-CoA racemase [K01796; EC 5.1.99.4]
* PHYH (104300033): phytanoyl-CoA dioxygenase, peroxisomal [K00477; EC 1.14.11.18]
* ACOX1 (104298018): peroxisomal acyl-coenzyme A oxidase 1 [K00232; EC 1.3.3.6]
* ACOX3 (104307934): peroxisomal acyl-coenzyme A oxidase 3 [K00232; EC 1.3.3.6]
* ACOX2 (104305103): peroxisomal acyl-coenzyme A oxidase 2 [K10214; EC 1.17.99.3]
* HSD17B4 (104304758): peroxisomal multifunctional enzyme type 2 [K12405; EC 1.1.1.-, 4.2.1.107, 4.2.1.119]
* SCP2 (104307052): non-specific lipid-transfer protein [K08764; EC 2.3.1.176]
* BAAT (104296264): bile acid-CoA:amino acid N-acyltransferase [K00659; EC 2.3.1.65, 3.1.2.27, 3.1.2.2]
* EHHADH (104305530): peroxisomal bifunctional enzyme [K07514; EC 4.2.1.17, 1.1.1.35, 5.3.3.8]
* ACAA1 (104298978): 3-ketoacyl-CoA thiolase, peroxisomal [K07513; EC 2.3.1.16]
* DECR2 (104300437): peroxisomal 2,4-dienoyl-CoA reductase [K13237; EC 1.3.1.124]
* ABCD2 (104308934): ATP-binding cassette sub-family D member 2 [K05676; EC 7.6.2.4]
* ABCD4 (104308198): ATP-binding cassette sub-family D member 4 [K05678; EC 7.6.2.8]
* 104298809: very long-chain acyl-CoA synthetase-like [K08746; EC 6.2.1.-, 6.2.1.3]
* ACSL6 (104297029): long-chain-fatty-acid--CoA ligase 6 isoform X1 [K01897; EC 6.2.1.3]
* ACSL3 (104297641): long-chain-fatty-acid--CoA ligase 3 [K01897; EC 6.2.1.3]
* ACSL4 (104299564): long-chain-fatty-acid--CoA ligase 4 isoform X1 [K01897; EC 6.2.1.3]
* ACSL5 (104307121): long-chain-fatty-acid--CoA ligase 5 [K01897; EC 6.2.1.3]
* ACSL1 (104309541): LOW QUALITY PROTEIN: long-chain-fatty-acid--CoA ligase 1 [K01897; EC 6.2.1.3]
* PECR (104309821): peroxisomal trans-2-enoyl-CoA reductase [K07753; EC 1.3.1.38]
* ECI2 (104303197): enoyl-CoA delta isomerase 2, mitochondrial [K13239; EC 5.3.3.8]
* NUDT7 (104300842): peroxisomal coenzyme A diphosphatase NUDT7 [K17879; EC 3.6.1.77]
* NUDT13 (104298566): nucleoside diphosphate-linked moiety X motif 13 [K03426; EC 3.6.1.22]
* NUDT12 (104303251): peroxisomal NADH pyrophosphatase NUDT12 isoform X1 [K03426; EC 3.6.1.22]
* NUDT19 (104302273): nucleoside diphosphate-linked moiety X motif 19, mitochondrial [K13355; EC 3.6.1.77]
* ACOT8 (104301469): acyl-coenzyme A thioesterase 8 [K11992; EC 3.1.2.27]
* 104303686: acyl-coenzyme A thioesterase 8-like [K11992; EC 3.1.2.27]
* CRAT (104296438): LOW QUALITY PROTEIN: carnitine O-acetyltransferase [K00624; EC 2.3.1.7]
* CROT (104306987): peroxisomal carnitine O-octanoyltransferase [K05940; EC 2.3.1.137]
* MLYCD (104303802): malonyl-CoA decarboxylase, mitochondrial [K01578; EC 4.1.1.9]
* GNPAT (104305484): dihydroxyacetone phosphate acyltransferase [K00649; EC 2.3.1.42]
* AGPS (104305758): alkyldihydroxyacetonephosphate synthase, peroxisomal [K00803; EC 2.5.1.26]
* FAR1 (104296682): fatty acyl-CoA reductase 1 [K13356; EC 1.2.1.84]
* FAR2 (104304518): fatty acyl-CoA reductase 2 isoform X1 [K13356; EC 1.2.1.84]
* MVK (104308508): mevalonate kinase [K00869; EC 2.7.1.36]
* AGXT (104305526): serine--pyruvate aminotransferase [K00830; EC 2.6.1.44, 2.6.1.45, 2.6.1.51]
* DAO (104308498): D-amino-acid oxidase [K00273; EC 1.4.3.3]
* DDO (104296610): D-aspartate oxidase [K00272; EC 1.4.3.1]
* IDH2 (104297375): isocitrate dehydrogenase [NADP], mitochondrial [K00031; EC 1.1.1.42]
* IDH1 (104298934): isocitrate dehydrogenase [NADP] cytoplasmic [K00031; EC 1.1.1.42]
* PAOX (104310247): peroxisomal N(1)-acetyl-spermine/spermidine oxidase [K00308; EC 1.5.3.13]
* PIPOX (104302777): peroxisomal sarcosine oxidase [K00306; EC 1.5.3.1, 1.5.3.7]
* HMGCL (104307385): hydroxymethylglutaryl-CoA lyase, mitochondrial [K01640; EC 4.1.3.4]
* HMGCLL1 (104310239): 3-hydroxymethyl-3-methylglutaryl-CoA lyase, cytoplasmic [K01640; EC 4.1.3.4]
* HAO2 (104298407): hydroxyacid oxidase 2 [K11517; EC 1.1.3.15]
* HAO1 (104305963): hydroxyacid oxidase 1 [K11517; EC 1.1.3.15]
* CAT (104304411): catalase [K03781; EC 1.11.1.6]
* SOD1 (104306439): superoxide dismutase [Cu-Zn] [K04565; EC 1.15.1.1]
* SOD2 (104307720): superoxide dismutase [Mn], mitochondrial [K04564; EC 1.15.1.1]
* NOS2 (104302645): nitric oxide synthase, inducible [K13241; EC 1.14.13.39]
* PRDX1 (104301572): peroxiredoxin-1 [K13279; EC 1.11.1.24]
* EPHX2 (104306749): bifunctional epoxide hydrolase 2 [K08726; EC 3.3.2.10, 3.1.3.76]
* GSTK1 (104299513): glutathione S-transferase kappa 1 [K13299; EC 2.5.1.18]
* XDH (104309267): xanthine dehydrogenase/oxidase [K00106; EC 1.17.1.4, 1.17.3.2]
